Protein homeostasis > protein quality control > mitochondrial Hsp70 chaperone system > chaperone (mtHsc70)
Glycine max, MapMan bin assignment (MapMan store resource 533)

Identifier: 19.1.3.1
Parent bin: Protein homeostasis > protein quality control > mitochondrial Hsp70 chaperone system

Genes assigned to this bin (4):
LOC100796791, LOC100804559, LOC100811003, LOC100814039
